Heme O biosynthesis in Rossellomorea aquimaris

Class: Porphyrin-containing compound metabolism. Proteins placed by automatic annotation (unreviewed entries).

Sub-pathway: heme O from protoheme
Step 1 of 1: heme o synthase (EC 2.5.1.141). Genes: ctaB (BHE18_06915, A0A1J6WWY1)
  heme b + (2E,6E)-farnesyl diphosphate + H2O = Fe(II)-heme o + diphosphate [RHEA:28070]
